Organism: Zea mays M162W
Source: MaizeGDB_E2P2_M162W E2P2 pathway table (computationally predicted pathway/genome database)

Reactions in order:
1. 4-methyl-5-(2-phosphooxyethyl)thiazole + 4-amino-2-methyl-5-(diphosphooxymethyl)pyrimidine + H+ => thiamine phosphate + diphosphate (EC 2.5.1.3)
   enzyme: thiamine phosphate synthase, encoded by Zm00033ab146380, Zm00033ab248530, Zm00033ab281100, Zm00033ab409450
2. thiamine phosphate + H2O => thiamine + phosphate (EC 3.1.3.100)
   enzyme: thiamine phosphate phosphatase, encoded by Zm00033ab171000
3. thiamine + ATP => H+ + thiamine diphosphate + AMP (EC 2.7.6.2)
   enzyme: thiamine diphosphokinase, encoded by Zm00033ab138470, Zm00033ab150260, Zm00033ab302890, Zm00033ab328620

Genes (9): Zm00033ab146380, Zm00033ab248530, Zm00033ab281100, Zm00033ab409450, Zm00033ab171000, Zm00033ab138470, Zm00033ab150260, Zm00033ab302890, Zm00033ab328620

The pathway described above is: thiamine diphosphate biosynthesis IV (eukaryotes)

Identifier: PWY-6908
Synonyms: thiamin diphosphate biosynthesis IV (eukaryotes); vitamin B1 biosynthesis IV (eukaryotes); thiamine diphosphate biosynthesis (plants)
Pathway class: Thiamine Diphosphate Biosynthesis
Linked pathways: 4-amino-2-methyl-5-(diphosphooxymethyl)pyrimidine -> 4-amino-2-methyl-5-diphosphomethylpyrimidine biosynthesis II; 4-methyl-5-(2-phosphooxyethyl)thiazole -> thiazole biosynthesis III
Evidence in the reference record: computational

Summary (from the reference record of this pathway):
General Background Thiamine diphosphate, also known as vitamin B1, is known to play a fundamental role in energy metabolism. It is an essential cofactor for a variety of enzymes such as transketolase, pyruvate dehydrogenase, pyruvate decarboxylase, and α-ketoglutarate dehydrogenase [PMID 15326535]. Its discovery followed from the original early research on the anti-beriberi factor found in rice bran. Beriberi, a neurological disease, was particularly prevalent in Asia, where the refining of rice resulted in the removal of the thiamine-containing husk. Thiamine is synthesized de novo by microorganisms, plants and some lower eukaryotes (e.g. Plasmodium), but not by higher eukaryotes, which must obtain it through their diet. About This Pathway Thiamine biosynthesis is composed of the separate formation of the pyrimidine and thiazole moieties, which are subsequently coupled to form thiamine phosphate (see thiamine diphosphate biosynthesis II (Bacillus)). This pathway describes the last part of the thiamine biosynthesis pathway in Staphylococcus aureus - the coupling of the two moieties of thiamine, the thiazole and the pyrimidine, forming thiamine phosphate, and its phosphorylation to the biologically active form, thiamine diphosphate. While most bacteria achieve this phosphorylation in a single step, catalyzed by thiamine monophosphate kinase (thiL) (see thiamine diphosphate biosynthesis II (Bacillus)), eukaryotes lack that enzyme and instead utilize a pathway where thiamine phosphate is first dephosphorylated to thiamine, which is then diphosphorylated to thiamine diphosphate (see superpathway of thiamine diphosphate biosynthesis III (eukaryotes)) [PMID 19888457]. The first step in this pathway is catalyzed in Arabidopsis by the TH1 gene product, a multifunctional, chloroplast-localized protein capable of catalyzing several sequential steps in thiamine (vitamin B1) biosynthesis [PMID 17174261, 16666289]. The next step, Thiamine phosphate phosphatase, has been detected in partially purified Arabidopsis extracts, and was associated with a low molecular weight (~10 kD) protein [PMID 16666289]. However, the exact identity of this enzyme is still not known. The last step in the pathway is catalyzed in Arabidopsis by two similar cytosolic proteins, TPK1 and TPK2 [PMID 17611796]. The subcellular compartmentalization of thiamine biosynthesis is a subject of on-going investigation. While the Arabidopsis proteins TH1, ThiC, and TH1, which catalyze the early parts of the pathway, all localize to the chloroplasts [PMID 18048325, 18332905, 17174261, 11575719], the downstream TPK1 and TPK2 enzymes are both cytosolic in Arabidopsis [PMID 17611796], suggesting that intermediates in the vitamin B1 biosynthesis pathway may need to be transported out of organelles for TPP synthesis to be completed.
